Acinetobacter_bereziniae_strain_XH901_SEED_model (emmamglass/reconstructor): Chlorocyclohexane and chlorobenzene degradation
Organism: Acinetobacter bereziniae
6 reactions and 7 genes.
The model file names no subsystems; reactions are grouped by the subsystem or pathway that their identifiers have in BiGG, VMH, KEGG or MetaCyc, so a group may be only a fragment of its pathway.

1. catechol:oxygen 1,2-oxidoreductase (rxn04648_c0), EC 1.13.11.1
   O2 + 3,4,6-Trichlorocatechol ⇌ 2 H+ + 2,3,5-Trichloro-cis,cis-muconate  (cytosol_0)
   Genes: fig|106648.24.peg.3298 or fig|106648.24.peg.2377 or fig|106648.24.peg.3311

2. cis 2 Chloro 4 carboxymethylenebut 2 en 1 4 olide cis trans isomerase (rxn03142_c0), EC 5.2.1.10
   cis-2-Chlorodienelactone ⇌ trans-2-Chlorodienelactone  (cytosol_0)
   Genes: fig|106648.24.peg.3218

3. 2,4-dichlorophenol,NADPH:oxygen oxidoreductase(6-hydroxylating) (rxn02807_c0), EC 1.14.13.20
   NADPH + O2 + H+ + 2,4-Dichlorophenol ⇌ H2O + NADP + 3,5-Dichlorocatechol  (cytosol_0)
   Genes: fig|106648.24.peg.1953 or fig|106648.24.peg.3190 or fig|106648.24.peg.1512

4. 4 chlorophenol NADPH oxygen oxidoreductase 6 hydroxylating (rxn03741_c0), EC 1.14.13.-, 1.14.13.20, 1.14.13.7
   NADPH + O2 + H+ + p-Chlorophenol ⇌ H2O + NADP + 4-Chlorocatechol  (cytosol_0)
   Genes: fig|106648.24.peg.1953 or fig|106648.24.peg.1512 or fig|106648.24.peg.3190

5. rxn02969 (rxn02969_c0), EC 1.13.11.1
   O2 + 4-Chlorocatechol ⇌ 2 H+ + 3-Chloro-cis,cis-muconate  (cytosol_0)
   Genes: fig|106648.24.peg.3311 or fig|106648.24.peg.2377 or fig|106648.24.peg.3298

6. catechol:oxygen 1,2-oxidoreductase (rxn04654_c0), EC 1.13.11.1
   O2 + 3-Chlorocatechol ⇌ 2 H+ + 2-Chloro-cis,cis-muconate  (cytosol_0)
   Genes: fig|106648.24.peg.2377 or fig|106648.24.peg.3298 or fig|106648.24.peg.3311